Biosynthesis of various plant secondary metabolites - Bartonella tribocorum BM1374166
KEGG pathway btx00999
Organism: Bartonella tribocorum BM1374166 (Prokaryotes > Bacteria > Alphaproteobacteria > Bartonella)
Derived from the reference map by orthology, which does not show that the pathway is active here.
Class: Metabolism > Biosynthesis of other secondary metabolites

## Reactions
* L-Methionine => S-Adenosyl-L-methionine. Orthophosphate + Diphosphate + S-Adenosyl-L-methionine <=> ATP + L-Methionine + H2O (R00177, EC 2.5.1.6). Catalysed by S-adenosylmethionine synthetase: metK (BM1374166_00221).
* 3-Dehydroshikimate => 3,5-Dehydroshikimate. 3-Dehydroshikimate + NADP+ <=> 3,5-Dehydroshikimate + NADPH + H+ (R12885, EC 1.1.1.25). Catalysed by shikimate dehydrogenase: aroE (BM1374166_00003).
